Organism: Secundilactobacillus malefermentans. Proteins placed by automatic annotation (unreviewed entries).

Sub-pathway: phosphatidylglycerol from CDP-diacylglycerol
Step 1 of 2: CDP-diacylglycerol--glycerol-3-phosphate 1-phosphatidyltransferase (EC 2.7.8.5). Genes: C5L31_000918 (A0A4R5NIT1)
  a CDP-1,2-diacyl-sn-glycerol + sn-glycerol 3-phosphate = a 1,2-diacyl-sn-glycero-3-phospho-(1'-sn-glycero-3'-phosphate) + CMP + H(+) [RHEA:12593]

Pathway: phosphatidylglycerol biosynthesis (phospholipid metabolism) in Secundilactobacillus malefermentans.
